Coenzyme metabolism > tetrapyrrol biosynthesis > 5-aminolevulinic acid formation > glutamate-1-semialdehyde-2,1-aminomutase
Amborella trichopoda, MapMan bin assignment (PLAZA 5.0)

Identifier: 7.12.1.4
Parent bin: Coenzyme metabolism > tetrapyrrol biosynthesis > 5-aminolevulinic acid formation

Genes assigned to this bin (1):
- ATR0582G244
